A KEGG organism pathway
Organism: Desulfuromonas soudanensis (Prokaryotes > Bacteria > Thermodesulfobacteriota > Desulfuromonas)
Genes are placed on KEGG's reference pathway by orthology. The organism may not use every step.

Genes:
  rpoD (DSOUD_3185): RNA polymerase sigma-70 factor RpoD [K03086]
  rpoN (DSOUD_1301): RNA polymerase, sigma 54 subunit, RpoN/SigL [K03092]

This pathway is Flagellar assembly - Desulfuromonas soudanensis.
KEGG pathway des02040
Class: Cellular Processes > Cell motility

Related pathways:
  Bacterial chemotaxis; Bacterial secretion system
